Ddr1
Organism: Mus musculus (translated from human by orthology)
Evidence: text mining, prediction, high-throughput screens or automatic expansion of pathway diagrams; not curated as such by hand
Identifier: Q03146
Protein name: Epithelial discoidin domain-containing receptor 1

Text-mined or predicted regulation:
- Hes1 (Transcription factor HES-1) induces transcription of Ddr1 [ExTRI; PMID 21398698]
- Hey2 (Hairy/enhancer-of-split related with YRPW motif protein 2) induces transcription of Ddr1 [ExTRI; PMID 21398698]
- Transcription factors without a cited paper, each regulates transcription of Ddr1: Ctcf, Fos, Hnf4a, Stat1 [PAZAR, DoRothEA confidence D]; Egr1 [ENCODE-proximal, PAZAR, DoRothEA confidence D]; Maz, Neurod1, Znf207 [ReMap, DoRothEA confidence D]; Prdm14, Znf263 [HOCOMOCO, PAZAR, DoRothEA confidence C]; Srebf1 [HOCOMOCO, ReMap, DoRothEA confidence C]